Pathway: Integrated stress response (ISR) signaling pathway - Mucilaginibacter jinjuensis
KEGG pathway mjj04156
Organism: Mucilaginibacter jinjuensis (Prokaryotes > Bacteria > Bacteroidota > Mucilaginibacter)
The steps and any description are KEGG's general ones. This genome's genes are matched to them by orthology.
Class: Cellular Processes > Cell growth and death

Genes
  htpG (PQO05_17585): molecular chaperone HtpG [K04079]
  PQO05_00890: tRNA-Met [K14230]
  PQO05_00980: tRNA-Met [K14230]
  PQO05_09815: tRNA-Ile [K14230]
  PQO05_22675: tRNA-Met [K14230]
  dnaK (PQO05_03740): molecular chaperone DnaK [K04043]
  groL (PQO05_02765): chaperonin GroEL [K04077; EC 5.6.1.7]
